Amino acid metabolism > biosynthesis > aspartate family > aspartate-derived amino acids > methionine > L-homocysteine S-methyltransferase activities > methyl-tetrahydrofolate-dependent methionine synthase
Vanilla planifolia, MapMan bin assignment (PLAZA 5.0)

Identifier: 4.1.2.2.6.2.1
Parent bin: Amino acid metabolism > biosynthesis > aspartate family > aspartate-derived amino acids > methionine > L-homocysteine S-methyltransferase activities

Genes assigned to this bin (2):
- HPP92_013950
- HPP92_000978
